AGORA2 Jeddahella massiliensis OL 1: Peptide metabolism
Organism: Jeddahella massiliensis OL 1
18 reactions and 4 genes.
Reactions are grouped by the subsystem they have in other AGORA2 strains.

1. Hydrolysis of L-alanyl-L-aspartate (ALAASP1c), EC 3.4.11.23
   L-alanyl-L-aspartate + Water <-> L-alanine + L-aspartate  (cytoplasm)
   Genes: Jeddahella_massiliensis_OL_1.RAST.CDS.1453 or Jeddahella_massiliensis_OL_1.RAST.CDS.729 or Jeddahella_massiliensis_OL_1.RAST.CDS.1515 or Jeddahella_massiliensis_OL_1.RAST.CDS.244

2. Hydrolysis of L-alanyl-L-glutamine (ALAGLN1c), EC 3.4.11.23
   L-alanyl-L-glutamine + Water <-> L-alanine + L-glutamine  (cytoplasm)
   Genes: Jeddahella_massiliensis_OL_1.RAST.CDS.1453 or Jeddahella_massiliensis_OL_1.RAST.CDS.729 or Jeddahella_massiliensis_OL_1.RAST.CDS.244 or Jeddahella_massiliensis_OL_1.RAST.CDS.1515

3. Hydrolysis of L-alanyl-L-glutamate (ALAGLU1c), EC 3.4.11.23
   L-alanyl-L-glutamate + Water <-> L-alanine + L-glutamate  (cytoplasm)
   Genes: Jeddahella_massiliensis_OL_1.RAST.CDS.1453 or Jeddahella_massiliensis_OL_1.RAST.CDS.729 or Jeddahella_massiliensis_OL_1.RAST.CDS.1515 or Jeddahella_massiliensis_OL_1.RAST.CDS.244

4. Hydrolysis of L-alanylglycine (ALAGLY1c), EC 3.4.11.23
   L-alanylglycine + Water <-> L-alanine + Glycine  (cytoplasm)
   Genes: Jeddahella_massiliensis_OL_1.RAST.CDS.1453 or Jeddahella_massiliensis_OL_1.RAST.CDS.729 or Jeddahella_massiliensis_OL_1.RAST.CDS.244 or Jeddahella_massiliensis_OL_1.RAST.CDS.1515

5. Hydrolysis of L-alanyl-L-histidine (ALAHIS1c), EC 3.4.11.23
   L-alanyl-L-histidine + Water <-> L-alanine + L-histidine  (cytoplasm)
   Genes: Jeddahella_massiliensis_OL_1.RAST.CDS.729 or Jeddahella_massiliensis_OL_1.RAST.CDS.1453 or Jeddahella_massiliensis_OL_1.RAST.CDS.244 or Jeddahella_massiliensis_OL_1.RAST.CDS.1515

6. Hydrolysis of L-alanyl-L-leucine (ALALEU1c), EC 3.4.11.23
   L-alanyl-L-leucine + Water <-> L-alanine + L-leucine  (cytoplasm)
   Genes: Jeddahella_massiliensis_OL_1.RAST.CDS.1453 or Jeddahella_massiliensis_OL_1.RAST.CDS.729 or Jeddahella_massiliensis_OL_1.RAST.CDS.1515 or Jeddahella_massiliensis_OL_1.RAST.CDS.244

7. Hydrolysis of L-alanyl-L-threonine (ALATHR1c), EC 3.4.11.23
   L-alanyl-L-threonine + Water <-> L-alanine + L-threonine  (cytoplasm)
   Genes: Jeddahella_massiliensis_OL_1.RAST.CDS.729 or Jeddahella_massiliensis_OL_1.RAST.CDS.1453 or Jeddahella_massiliensis_OL_1.RAST.CDS.244 or Jeddahella_massiliensis_OL_1.RAST.CDS.1515

8. Hydrolysis of L-methionyl-L-alanine (METALA1c), EC 3.4.11.23
   Water + L-methionyl-L-alanine <-> L-alanine + L-methionine  (cytoplasm)
   Genes: Jeddahella_massiliensis_OL_1.RAST.CDS.729 or Jeddahella_massiliensis_OL_1.RAST.CDS.1453 or Jeddahella_massiliensis_OL_1.RAST.CDS.244 or Jeddahella_massiliensis_OL_1.RAST.CDS.1515

9. Hydrolysis of Glycyl-L-methionine (GLYMET1c), EC 3.4.11.23
   Glycyl-L-methionine + Water <-> Glycine + L-methionine  (cytoplasm)
   Genes: Jeddahella_massiliensis_OL_1.RAST.CDS.729 or Jeddahella_massiliensis_OL_1.RAST.CDS.1453 or Jeddahella_massiliensis_OL_1.RAST.CDS.1515 or Jeddahella_massiliensis_OL_1.RAST.CDS.244

10. Hydrolysis of Glycyl-L-asparagine (GLYASN1c), EC 3.4.11.23
   Glycyl-L-asparagine + Water <-> L-asparagine + Glycine  (cytoplasm)
   Genes: Jeddahella_massiliensis_OL_1.RAST.CDS.729 or Jeddahella_massiliensis_OL_1.RAST.CDS.1453 or Jeddahella_massiliensis_OL_1.RAST.CDS.1515 or Jeddahella_massiliensis_OL_1.RAST.CDS.244

11. Hydrolysis of Glycyl-L-aspartate (GLYASP1c), EC 3.4.11.23
   Glycyl-L-aspartate + Water <-> L-aspartate + Glycine  (cytoplasm)
   Genes: Jeddahella_massiliensis_OL_1.RAST.CDS.729 or Jeddahella_massiliensis_OL_1.RAST.CDS.1453 or Jeddahella_massiliensis_OL_1.RAST.CDS.1515 or Jeddahella_massiliensis_OL_1.RAST.CDS.244

12. Hydrolysis of Glycyl-L-glutamine (GLYGLN1c), EC 3.4.11.23
   Glycyl-L-glutamine + Water <-> L-glutamine + Glycine  (cytoplasm)
   Genes: Jeddahella_massiliensis_OL_1.RAST.CDS.729 or Jeddahella_massiliensis_OL_1.RAST.CDS.1453 or Jeddahella_massiliensis_OL_1.RAST.CDS.1515 or Jeddahella_massiliensis_OL_1.RAST.CDS.244

13. Hydrolysis of Glycyl-L-glutamate (GLYGLU1c), EC 3.4.11.23
   Glycyl-L-glutamate + Water <-> L-glutamate + Glycine  (cytoplasm)
   Genes: Jeddahella_massiliensis_OL_1.RAST.CDS.1453 or Jeddahella_massiliensis_OL_1.RAST.CDS.729 or Jeddahella_massiliensis_OL_1.RAST.CDS.1515 or Jeddahella_massiliensis_OL_1.RAST.CDS.244

14. Hydrolysis of Glycylleucine (GLYLEUHYDROc), EC 3.4.11.2
   Glycylleucine + Water <-> Glycine + L-leucine  (cytoplasm)
   Genes: Jeddahella_massiliensis_OL_1.RAST.CDS.1453 or Jeddahella_massiliensis_OL_1.RAST.CDS.729 or Jeddahella_massiliensis_OL_1.RAST.CDS.1515 or Jeddahella_massiliensis_OL_1.RAST.CDS.244

15. Hydrolysis of Glycylphenylalanine (GLYPHEHYc), EC 3.4.11.2
   Glycylphenylalanine + Water <-> Glycine + L-phenylalanine  (cytoplasm)
   Genes: Jeddahella_massiliensis_OL_1.RAST.CDS.1453 or Jeddahella_massiliensis_OL_1.RAST.CDS.729 or Jeddahella_massiliensis_OL_1.RAST.CDS.1515 or Jeddahella_massiliensis_OL_1.RAST.CDS.244

16. Hydrolysis of Prolylglycine (GLYPROPRO1c), EC 3.4.13.18
   Glycylproline + Water <-> Glycine + L-proline  (cytoplasm)
   Genes: Jeddahella_massiliensis_OL_1.RAST.CDS.729 or Jeddahella_massiliensis_OL_1.RAST.CDS.1453 or Jeddahella_massiliensis_OL_1.RAST.CDS.1515 or Jeddahella_massiliensis_OL_1.RAST.CDS.244

17. Hydrolysis of Glycyl-L-tyrosine (GLYTYR1c), EC 3.4.11.23
   Glycyl-L-tyrosine + Water <-> Glycine + L-tyrosine  (cytoplasm)
   Genes: Jeddahella_massiliensis_OL_1.RAST.CDS.1453 or Jeddahella_massiliensis_OL_1.RAST.CDS.729 or Jeddahella_massiliensis_OL_1.RAST.CDS.1515 or Jeddahella_massiliensis_OL_1.RAST.CDS.244

18. Gly-Cys aminopeptidase (AMPTASEGC)
   Gly-Cys + Water -> L-cysteine + Glycine  (cytoplasm)
   Genes: Jeddahella_massiliensis_OL_1.RAST.CDS.1453 or Jeddahella_massiliensis_OL_1.RAST.CDS.729 or Jeddahella_massiliensis_OL_1.RAST.CDS.1515 or Jeddahella_massiliensis_OL_1.RAST.CDS.244

Genes: Jeddahella_massiliensis_OL_1.RAST.CDS.1453, Jeddahella_massiliensis_OL_1.RAST.CDS.729, Jeddahella_massiliensis_OL_1.RAST.CDS.1515, Jeddahella_massiliensis_OL_1.RAST.CDS.244